Citrate cycle (TCA cycle) in Akkermansia sp. KLE1605 (metagenomic species pangenome msp_0201)
Subsystem of Gut microbiome atlas model msp_0201, a genome-scale metabolic model of Akkermansia sp. KLE1605 (metagenomic species pangenome msp_0201). It holds 13 reactions.
The model file names no subsystems; reactions are grouped by the subsystem or pathway that their identifiers have in BiGG, VMH, KEGG or MetaCyc, so a group may be only a fragment of its pathway.

reaction | equation | compartment | EC | gene rule | PMID
Oxalosuccinate:NADP+ oxidoreductase (decarboxylating) | H+ + Oxalosuccinate => CO2 + 2-Oxoglutarate | cytosol | 1.1.1.42 | - | -
2-Oxoglutarate:Thiamin diphosphate 2-oxidoreductase(decarboxylating | 2-Oxoglutarate + TPP + H+ => CO2 + 3-Carboxy-1-hydroxypropyl-ThPP | cytosol | 1.2.4.2 | - | -
3-Carboxy-1-hydroxypropyl-ThPP:lipoamde | Lipoamide + 3-Carboxy-1-hydroxypropyl-ThPP => TPP + S-Succinyldihydrolipoamide | cytosol | 1.2.4.2 | - | -
succinyl-CoA:enzyme N6-(dihydrolipoyl)lysine S-succinyltransferase | Succinyl-CoA + Dihydrolipoamide <=> CoA + S-Succinyldihydrolipoamide | cytosol | 2.3.1.61 | - | -
(S)-malate:NAD+ oxidoreductase | NAD + L-Malate <=> NADH + Oxaloacetate + H+ | cytosol | 1.1.1.37 | - | -
Pyruvate:carbon-dioxide ligase (ADP-forming) | ATP + Pyruvate + H2CO3 <=> ADP + Phosphate + Oxaloacetate + H+ | cytosol | 6.4.1.1 | - | -
Citrate oxaloacetate-lyase ((pro-3S)-CH2COO- -> acetyl-CoA) | H2O + Acetyl-CoA + Oxaloacetate => CoA + H+ + Citrate | cytosol | 2.3.3.1, 2.3.3.3, 4.1.3.7 | - | -
citrate hydro-lyase | Citrate <=> H2O + cis-Aconitate | cytosol | 4.2.1.3, 4.2.1.4 | - | -
isocitrate hydro-lyase | Isocitrate <=> H2O + cis-Aconitate | cytosol | 4.2.1.3 | - | -
Succinate:CoA ligase (ADP-forming) | ATP + CoA + Succinate <=> ADP + Phosphate + Succinyl-CoA | cytosol | 6.2.1.4, 6.2.1.5 | - | -
(S)-Malate hydro-lyase | L-Malate <=> H2O + Fumarate | cytosol | 4.2.1.2 | - | -
Succinate:ubiquinone oxidoreductase | Succinate + Q <=> Fumarate + QH2 | cytosol | 1.3.5.1 | - | -
Isocitrate:NADP+ oxidoreductase (decarboxylating) | NADPH + H+ + Oxalosuccinate => NADP + Isocitrate | cytosol | 1.1.1.42 | - | -